A KEGG organism pathway
Organism: Acholeplasma hippikon (Prokaryotes > Bacteria > Mycoplasmatota > Acholeplasma)
Derived from the reference map by orthology, which does not show that the pathway is active here.
Only part of this genome's gene assignments is listed here.

## Genes
dfrA (NCTC10172_00383): dihydrofolate reductase [K00287; EC 1.5.1.3]
thyA (NCTC10172_00384): thymidylate synthase [K00560; EC 2.1.1.45]
glyA (NCTC10172_01049): glycine hydroxymethyltransferase [K00600; EC 2.1.2.1]

This pathway is Folate transport and metabolism - Acholeplasma hippikon.
KEGG pathway ahk04981
Class: Organismal Systems > Digestive system
